Iron-sulfur cluster biosynthesis in Aspergillus candidus

Class: Cofactor biosynthesis. Proteins placed by automatic annotation (unreviewed entries).

Other members. Genes: BDW47DRAFT_104032 (A0A2I2FED1)
